RNA polymerase in Gemmatimonadaceae bacterium strain 138

Genome GCA_030623315.1 (Other_Bacteria); 7 of 16 orthologous groups present.

- RpoA, DNA-directed RNA polymerase, alpha subunit/40 kD subunit (COG0202): Strain138_001841 (WKW12547.1, 357 aa)
- RpoB, DNA-directed RNA polymerase, beta subunit/140 kD subunit (COG0085): Strain138_000670 (WKW11420.1, 1522 aa)
- RpoC, DNA-directed RNA polymerase, beta' subunit/160 kD subunit (COG0086): Strain138_000671 (WKW11421.1, 1453 aa)
- RpoD, DNA-directed RNA polymerase, sigma subunit (sigma70/sigma32) (COG0568): Strain138_000397 (WKW11162.1, 297 aa), Strain138_000494 (WKW11253.1, 296 aa), Strain138_000606 (WKW11363.1, 682 aa), Strain138_000959 (WKW11700.1, 286 aa)
- RpoE, DNA-directed RNA polymerase specialized sigma subunit, sigma24 family (COG1595): Strain138_000247 (WKW11013.1, 182 aa), Strain138_000322 (WKW11087.1, 180 aa), Strain138_000367 (WKW11132.1, 245 aa), Strain138_000555 (WKW11314.1, 180 aa), Strain138_001553 (WKW12269.1, 184 aa), Strain138_002061 (WKW12752.1, 206 aa), Strain138_002258 (WKW12947.1, 201 aa), Strain138_002514 (WKW13197.1, 199 aa), Strain138_002554 (WKW13237.1, 190 aa), Strain138_002631 (WKW13314.1, 201 aa), Strain138_002670 (WKW13352.1, 198 aa), Strain138_002743 (WKW13424.1, 191 aa), Strain138_002925 (WKW13601.1, 171 aa), Strain138_002954 (WKW13629.1, 212 aa)
- RpoN, DNA-directed RNA polymerase specialized sigma subunit, sigma54 homolog (COG1508): Strain138_001462 (WKW12181.1, 495 aa)
- FliA, DNA-directed RNA polymerase specialized sigma subunit (COG1191): Strain138_000196 (WKW10963.1, 236 aa)
Not found in this genome: RpoE (COG3343), RpoEps (COG5503), RpoF (COG1460), RpoZ (COG1758), RPB5 (COG2012), RPB7 (COG1095), RPB9 (COG1594), RPB11 (COG1761), RPC10 (COG1996)
